Pathway: RNA polymerase - Nostoc cf. commune
KEGG pathway ncf03020
Organism: Nostoc cf. commune (Prokaryotes > Bacteria > Cyanobacteriota > Nostoc)
Projected from a reference pathway through KEGG orthologs, so not all of it need apply to this organism.
Only part of this genome's gene assignments is listed here.
Class: Genetic Information Processing > Transcription

[Genes]
  rpoA (ANSO36C_36420): (GenBank) DNA-directed RNA polymerase subunit alpha [K03040; EC 2.7.7.6]
  rpoB (ANSO36C_38850): (GenBank) DNA-directed RNA polymerase subunit beta [K03043; EC 2.7.7.6]
  rpoZ (ANSO36C_61970): (GenBank) DNA-directed RNA polymerase subunit omega [K03060; EC 2.7.7.6]
